Pathway: Nitrogen metabolism - Roseateles amylovorans
KEGG pathway roi00910
Organism: Roseateles amylovorans (Prokaryotes > Bacteria > Betaproteobacteria > Roseateles)
The steps and any description are KEGG's general ones. This genome's genes are matched to them by orthology.
Only part of this genome's gene assignments is listed here.
Class: Metabolism > Energy metabolism

Assimilatory nitrate reduction, nitrate => ammonia (module M00531, partly present):
1. Nitrate => Nitrite. Reaction R00791 or R00794 or R00796 or R00798.
2. Nitrite => Ammonia. Ammonia + 3 NAD+ + 2 H2O <=> Nitrite + 3 NADH + 3 H+ (R00787, EC 1.7.1.4). Catalysed by nitrite reductase [NAD(P)H] small subunit: nirD (N4261_23400); nitrite reductase [NAD(P)H] large subunit: nirB (N4261_23405). Alternatively: Ammonia + 3 NADP+ + 2 H2O <=> Nitrite + 3 NADPH + 3 H+ (R00789, EC 1.7.1.4). Catalysed by nitrite reductase [NAD(P)H] small subunit: nirD; nitrite reductase [NAD(P)H] large subunit: nirB.

Further reactions:
- L-Glutamate <=> Ammonia. L-Glutamate + NAD+ + H2O <=> 2-Oxoglutarate + Ammonia + NADH + H+ (R00243, EC 1.4.1.3). Catalysed by glutamate dehydrogenase (NAD(P)+): N4261_25960.
- L-Glutamate <=> Ammonia. L-Glutamate + NADP+ + H2O <=> 2-Oxoglutarate + Ammonia + NADPH + H+ (R00248, EC 1.4.1.13, 1.4.1.3). Catalysed by glutamate dehydrogenase (NAD(P)+): N4261_25960; glutamate synthase (NADPH) large chain: N4261_05270; glutamate synthase (NADPH) small chain: N4261_05275.
- L-Glutamine => L-Glutamate. 2 L-Glutamate + NADP+ <=> L-Glutamine + 2-Oxoglutarate + NADPH + H+ (R00114, EC 1.4.1.13). Catalysed by glutamate synthase (NADPH) large chain: N4261_05270; glutamate synthase (NADPH) small chain: N4261_05275.
- CO2 => HCO3-. HCO3- + H+ <=> CO2 + H2O (R10092, EC 4.2.1.1). Catalysed by carbonic anhydrase: can (N4261_04815); carbonic anhydrase: N4261_20280; carbonic anhydrase: N4261_16070.
- HCO3- + Cyanate => Carbamate. Cyanate + H+ + HCO3- <=> CO2 + Carbamate (R03546, EC 4.2.1.104). Catalysed by cyanate lyase: cynS (N4261_04205).
- 2-Nitropropane => Nitrite. Ethylnitronate + Oxygen + Reduced FMN <=> Acetaldehyde + Nitrite + FMN + H2O (R00025, EC 1.13.12.16). Catalysed by nitronate monooxygenase: N4261_04450, N4261_18995, N4261_24950.

Other genes on the map:
- ntrB (N4261_04195): nitrate/nitrite transport system permease protein [K15577]
- ntrB (N4261_23415): nitrate/nitrite transport system permease protein [K15577]
- N4261_04200: ABC transporter ATP-binding protein [K15578; EC 7.3.2.4]
- N4261_23410: ABC transporter ATP-binding protein [K15578; EC 7.3.2.4]
